A KEGG organism pathway
Organism: Mycolicibacterium litorale (Prokaryotes > Bacteria > Actinomycetota > Mycolicibacterium)
Derived from the reference map by orthology, which does not show that the pathway is active here.
Only part of this genome's gene assignments is listed here.

Reactions:
- 2,3-Dihydroxybenzoate => Enterochelin. 6 ATP + 3 2,3-Dihydroxybenzoate + 3 L-Serine <=> Enterochelin + 6 AMP + 6 Diphosphate (R07644, EC 6.3.2.14). Catalysed by enterobactin synthetase component D / holo-[acyl-carrier protein] synthase: B1R94_17785.

This pathway is Biosynthesis of siderophore group nonribosomal peptides - Mycolicibacterium litorale.
KEGG pathway mll01053
Class: Metabolism > Metabolism of terpenoids and polyketides
